Organism: Cetobacterium somerae ATCC BAA-474. Proteins placed by automatic annotation (unreviewed entries).

Sub-pathway: 3-deoxy-D-manno-octulosonate from D-ribulose 5-phosphate
Step 2 of 3: 3-deoxy-8-phosphooctulonate synthase (EC 2.5.1.55). Genes: kdsA (HMPREF0202_01675, U7VA65)
  D-arabinose 5-phosphate + phosphoenolpyruvate + H2O = 3-deoxy-alpha-D-manno-2-octulosonate-8-phosphate + phosphate [RHEA:14053]

Pathway: 3-deoxy-D-manno-octulosonate biosynthesis (carbohydrate biosynthesis) in Cetobacterium somerae ATCC BAA-474.
